# Other glycan degradation - Chromobacterium sp. ATCC 53434
KEGG pathway chro00511
Organism: Chromobacterium sp. ATCC 53434 (Prokaryotes > Bacteria > Betaproteobacteria > Chromobacterium)
Projected from a reference pathway through KEGG orthologs, so not all of it need apply to this organism.
Class: Metabolism > Glycan biosynthesis and metabolism

## Genes
* CXB49_15080: beta-N-acetylhexosaminidase [K12373; EC 3.2.1.52]
